A KEGG organism pathway
Organism: Streptomyces rimosus (Prokaryotes > Bacteria > Actinomycetota > Streptomyces)
Genes are placed on KEGG's reference pathway by orthology. The organism may not use every step.

## Genes
* CP984_06685: laminin G [K01186; EC 3.2.1.18]
* CP984_29495: exo-alpha-sialidase [K01186; EC 3.2.1.18]
* CP984_04410: beta-galactosidase [K01190; EC 3.2.1.23]
* CP984_04615: beta-galactosidase [K01190; EC 3.2.1.23]
* CP984_14975: beta-N-acetylglucosaminidase [K12373; EC 3.2.1.52]
* CP984_25430: beta-N-acetylhexosaminidase [K12373; EC 3.2.1.52]
* CP984_26165: beta-N-acetylhexosaminidase [K12373; EC 3.2.1.52]
* CP984_24020: alpha-mannosidase [K01191; EC 3.2.1.24]
* CP984_26780: alpha-L-fucosidase [K01206; EC 3.2.1.51]

This pathway is Other glycan degradation - Streptomyces rimosus.
KEGG pathway srim00511
Class: Metabolism > Glycan biosynthesis and metabolism
